# LOC106298352 targets (part 3 of 3)

Organism: Brassica oleracea
Source: PlantRegMap

Genes with the motif in their promoter, continued:
LOC106328504, LOC106328534, LOC106328550, LOC106328551, LOC106328555, LOC106328563, LOC106328568, LOC106328573, LOC106328587, LOC106328588, LOC106328623, LOC106328628, LOC106328633, LOC106328635, LOC106328649, LOC106328669, LOC106328670, LOC106328682, LOC106328690, LOC106328706, LOC106328724, LOC106328740, LOC106328745, LOC106328755, LOC106328768,
LOC106328782, LOC106328801, LOC106328805, LOC106328846, LOC106328849, LOC106328851, LOC106328869, LOC106328900, LOC106328901, LOC106328906, LOC106328919, LOC106328935, LOC106328942, LOC106328950, LOC106328960, LOC106328974, LOC106328977, LOC106328985, LOC106328995, LOC106329028, LOC106329031, LOC106329034, LOC106329038, LOC106329074, LOC106329093,
LOC106329101, LOC106329105, LOC106329109, LOC106329124, LOC106329131, LOC106329133, LOC106329175, LOC106329191, LOC106329200, LOC106329235, LOC106329247, LOC106329254, LOC106329256, LOC106329257, LOC106329258, LOC106329270, LOC106329275, LOC106329283, LOC106329291, LOC106329294, LOC106329297, LOC106329299, LOC106329318, LOC106329323, LOC106329332,
LOC106329343, LOC106329359, LOC106329415, LOC106329423, LOC106329457, LOC106329471, LOC106329518, LOC106329527, LOC106329618, LOC106329668, LOC106329676, LOC106329682, LOC106329683, LOC106329684, LOC106329685, LOC106329710, LOC106329711, LOC106329714, LOC106329724, LOC106329725, LOC106329755, LOC106329758, LOC106329760, LOC106329765, LOC106329789,
LOC106329803, LOC106329816, LOC106329822, LOC106329828, LOC106329834, LOC106329871, LOC106329872, LOC106329885, LOC106329905, LOC106329921, LOC106329934, LOC106329936, LOC106329948, LOC106329952, LOC106329961, LOC106329962, LOC106329965, LOC106329966, LOC106329985, LOC106329986, LOC106330000, LOC106330008, LOC106330046, LOC106330056, LOC106330105,
LOC106330109, LOC106330130, LOC106330193, LOC106330201, LOC106330203, LOC106330244, LOC106330262, LOC106330266, LOC106330269, LOC106330292, LOC106330318, LOC106330342, LOC106330354, LOC106330385, LOC106330392, LOC106330416, LOC106330417, LOC106330424, LOC106330425, LOC106330433, LOC106330440, LOC106330456, LOC106330496, LOC106330512, LOC106330522,
LOC106330531, LOC106330545, LOC106330571, LOC106330593, LOC106330597, LOC106330608, LOC106330616, LOC106330630, LOC106330634, LOC106330641, LOC106330650, LOC106330691, LOC106330693, LOC106330698, LOC106330702, LOC106330721, LOC106330725, LOC106330727, LOC106330732, LOC106330733, LOC106330742, LOC106330756, LOC106330758, LOC106330766, LOC106330774,
LOC106330784, LOC106330785, LOC106330805, LOC106330822, LOC106330829, LOC106330831, LOC106330844, LOC106330851, LOC106330862, LOC106330864, LOC106330877, LOC106330887, LOC106330890, LOC106330898, LOC106330916, LOC106330935, LOC106330939, LOC106330991, LOC106331000, LOC106331007, LOC106331019, LOC106331021, LOC106331029, LOC106331045, LOC106331047,
LOC106331055, LOC106331099, LOC106331108, LOC106331151, LOC106331164, LOC106331174, LOC106331194, LOC106331232, LOC106331239, LOC106331252, LOC106331253, LOC106331263, LOC106331272, LOC106331278, LOC106331288, LOC106331299, LOC106331315, LOC106331317, LOC106331318, LOC106331359, LOC106331368, LOC106331373, LOC106331374, LOC106331377, LOC106331381,
LOC106331383, LOC106331404, LOC106331413, LOC106331414, LOC106331416, LOC106331459, LOC106331475, LOC106331479, LOC106331484, LOC106331487, LOC106331490, LOC106331493, LOC106331504, LOC106331506, LOC106331512, LOC106331571, LOC106331581, LOC106331582, LOC106331604, LOC106331610, LOC106331626, LOC106331629, LOC106331638, LOC106331640, LOC106331642,
LOC106331644, LOC106331645, LOC106331646, LOC106331649, LOC106331665, LOC106331675, LOC106331691, LOC106331701, LOC106331702, LOC106331703, LOC106331704, LOC106331716, LOC106331719, LOC106331735, LOC106331739, LOC106331743, LOC106331745, LOC106331750, LOC106331757, LOC106331758, LOC106331764, LOC106331767, LOC106331769, LOC106331775, LOC106331777,
LOC106331797, LOC106331799, LOC106331804, LOC106331815, LOC106331818, LOC106331838, LOC106331845, LOC106331850, LOC106331856, LOC106331882, LOC106331894, LOC106331900, LOC106331905, LOC106331917, LOC106331918, LOC106331943, LOC106331948, LOC106331959, LOC106331964, LOC106331967, LOC106331969, LOC106331997, LOC106332008, LOC106332041, LOC106332055,
LOC106332065, LOC106332089, LOC106332100, LOC106332117, LOC106332123, LOC106332140, LOC106332145, LOC106332146, LOC106332154, LOC106332158, LOC106332176, LOC106332180, LOC106332188, LOC106332196, LOC106332210, LOC106332225, LOC106332234, LOC106332268, LOC106332296, LOC106332298, LOC106332309, LOC106332310, LOC106332312, LOC106332316, LOC106332321,
LOC106332322, LOC106332334, LOC106332352, LOC106332373, LOC106332387, LOC106332396, LOC106332397, LOC106332408, LOC106332426, LOC106332432, LOC106332445, LOC106332453, LOC106332458, LOC106332460, LOC106332465, LOC106332470, LOC106332483, LOC106332493, LOC106332537, LOC106332599, LOC106332600, LOC106332604, LOC106332649, LOC106332654, LOC106332656,
LOC106332660, LOC106332672, LOC106332711, LOC106332721, LOC106332740, LOC106332761, LOC106332766, LOC106332776, LOC106332787, LOC106332806, LOC106332814, LOC106332818, LOC106332847, LOC106332858, LOC106332859, LOC106332867, LOC106332885, LOC106332889, LOC106332893, LOC106332902, LOC106332925, LOC106332943, LOC106332966, LOC106332969, LOC106332984,
LOC106332996, LOC106332998, LOC106333025, LOC106333045, LOC106333065, LOC106333079, LOC106333088, LOC106333093, LOC106333115, LOC106333134, LOC106333136, LOC106333165, LOC106333175, LOC106333182, LOC106333184, LOC106333229, LOC106333242, LOC106333266, LOC106333270, LOC106333323, LOC106333327, LOC106333337, LOC106333351, LOC106333354, LOC106333383,
LOC106333409, LOC106333412, LOC106333419, LOC106333498, LOC106333500, LOC106333501, LOC106333502, LOC106333506, LOC106333515, LOC106333531, LOC106333557, LOC106333575, LOC106333595, LOC106333601, LOC106333613, LOC106333614, LOC106333623, LOC106333636, LOC106333639, LOC106333649, LOC106333653, LOC106333699, LOC106333710, LOC106333713, LOC106333718,
LOC106333719, LOC106333726, LOC106333727, LOC106333728, LOC106333733, LOC106333736, LOC106333739, LOC106333745, LOC106333754, LOC106333758, LOC106333761, LOC106333781, LOC106333782, LOC106333790, LOC106333793, LOC106333802, LOC106333818, LOC106333829, LOC106333836, LOC106333841, LOC106333844, LOC106333857, LOC106333872, LOC106333885, LOC106333889,
LOC106333910, LOC106333915, LOC106333916, LOC106333943, LOC106333956, LOC106333990, LOC106333995, LOC106334016, LOC106334024, LOC106334037, LOC106334066, LOC106334076, LOC106334077, LOC106334079, LOC106334080, LOC106334081, LOC106334101, LOC106334112, LOC106334116, LOC106334118, LOC106334120, LOC106334123, LOC106334128, LOC106334134, LOC106334135,
LOC106334141, LOC106334151, LOC106334152, LOC106334158, LOC106334165, LOC106334169, LOC106334170, LOC106334187, LOC106334202, LOC106334212, LOC106334223, LOC106334226, LOC106334230, LOC106334236, LOC106334239, LOC106334240, LOC106334250, LOC106334277, LOC106334278, LOC106334298, LOC106334299, LOC106334309, LOC106334345, LOC106334366, LOC106334367,
LOC106334385, LOC106334399, LOC106334403, LOC106334404, LOC106334420, LOC106334430, LOC106334455, LOC106334458, LOC106334459, LOC106334466, LOC106334474, LOC106334478, LOC106334507, LOC106334530, LOC106334555, LOC106334557, LOC106334570, LOC106334572, LOC106334606, LOC106334631, LOC106334635, LOC106334639, LOC106334642, LOC106334657, LOC106334659,
LOC106334670, LOC106334671, LOC106334674, LOC106334678, LOC106334682, LOC106334688, LOC106334697, LOC106334728, LOC106334733, LOC106334738, LOC106334742, LOC106334746, LOC106334779, LOC106334786, LOC106334802, LOC106334803, LOC106334808, LOC106334816, LOC106334820, LOC106334822, LOC106334824, LOC106334829, LOC106334838, LOC106334872, LOC106334874,
LOC106334926, LOC106334928, LOC106334935, LOC106334973, LOC106334975, LOC106334979, LOC106334981, LOC106334986, LOC106334991, LOC106335000, LOC106335008, LOC106335015, LOC106335030, LOC106335036, LOC106335038, LOC106335061, LOC106335064, LOC106335067, LOC106335072, LOC106335092, LOC106335104, LOC106335107, LOC106335114, LOC106335124, LOC106335136,
LOC106335142, LOC106335149, LOC106335169, LOC106335177, LOC106335179, LOC106335182, LOC106335183, LOC106335185, LOC106335197, LOC106335215, LOC106335219, LOC106335232, LOC106335243, LOC106335244, LOC106335245, LOC106335249, LOC106335257, LOC106335258, LOC106335260, LOC106335299, LOC106335315, LOC106335324, LOC106335330, LOC106335332, LOC106335351,
LOC106335378, LOC106335383, LOC106335410, LOC106335415, LOC106335424, LOC106335435, LOC106335471, LOC106335475, LOC106335487, LOC106335496, LOC106335504, LOC106335511, LOC106335522, LOC106335535, LOC106335551, LOC106335573, LOC106335578, LOC106335583, LOC106335589, LOC106335592, LOC106335602, LOC106335615, LOC106335626, LOC106335634, LOC106335635,
LOC106335670, LOC106335683, LOC106335690, LOC106335706, LOC106335715, LOC106335734, LOC106335736, LOC106335745, LOC106335752, LOC106335771, LOC106335796, LOC106335799, LOC106335831, LOC106335864, LOC106335868, LOC106335869, LOC106335870, LOC106335874, LOC106335906, LOC106335927, LOC106335939, LOC106335941, LOC106335954, LOC106335955, LOC106335964,
LOC106335988, LOC106335990, LOC106336016, LOC106336018, LOC106336021, LOC106336025, LOC106336047, LOC106336048, LOC106336063, LOC106336074, LOC106336114, LOC106336142, LOC106336149, LOC106336150, LOC106336151, LOC106336168, LOC106336192, LOC106336195, LOC106336196, LOC106336203, LOC106336204, LOC106336206, LOC106336224, LOC106336228, LOC106336258,
LOC106336272, LOC106336275, LOC106336278, LOC106336283, LOC106336301, LOC106336328, LOC106336339, LOC106336342, LOC106336352, LOC106336353, LOC106336368, LOC106336377, LOC106336378, LOC106336379, LOC106336391, LOC106336396, LOC106336419, LOC106336426, LOC106336432, LOC106336439, LOC106336457, LOC106336486, LOC106336506, LOC106336531, LOC106336536,
LOC106336542, LOC106336551, LOC106336553, LOC106336607, LOC106336615, LOC106336618, LOC106336620, LOC106336623, LOC106336635, LOC106336636, LOC106336640, LOC106336651, LOC106336654, LOC106336660, LOC106336667, LOC106336672, LOC106336673, LOC106336676, LOC106336683, LOC106336703, LOC106336725, LOC106336733, LOC106336762, LOC106336790, LOC106336794,
LOC106336795, LOC106336803, LOC106336807, LOC106336837, LOC106336840, LOC106336856, LOC106336858, LOC106336860, LOC106336865, LOC106336870, LOC106336877, LOC106336880, LOC106336895, LOC106336905, LOC106336907, LOC106336926, LOC106336965, LOC106336985, LOC106336994, LOC106337005, LOC106337014, LOC106337018, LOC106337022, LOC106337028, LOC106337045,
LOC106337058, LOC106337063, LOC106337081, LOC106337101, LOC106337123, LOC106337135, LOC106337139, LOC106337142, LOC106337149, LOC106337151, LOC106337154, LOC106337172, LOC106337174, LOC106337176, LOC106337187, LOC106337213, LOC106337219, LOC106337221, LOC106337242, LOC106337269, LOC106337286, LOC106337292, LOC106337298, LOC106337300, LOC106337319,
LOC106337330, LOC106337332, LOC106337340, LOC106337343, LOC106337351, LOC106337352, LOC106337359, LOC106337360, LOC106337367, LOC106337392, LOC106337397, LOC106337418, LOC106337423, LOC106337425, LOC106337431, LOC106337452, LOC106337460, LOC106337465, LOC106337466, LOC106337468, LOC106337489, LOC106337492, LOC106337494, LOC106337512, LOC106337528,
LOC106337538, LOC106337540, LOC106337553, LOC106337571, LOC106337590, LOC106337604, LOC106337614, LOC106337619, LOC106337627, LOC106337632, LOC106337640, LOC106337643, LOC106337682, LOC106337695, LOC106337699, LOC106337718, LOC106337731, LOC106337747, LOC106337758, LOC106337788, LOC106337831, LOC106337837, LOC106337839, LOC106337866, LOC106337873,
LOC106337875, LOC106337907, LOC106337909, LOC106337916, LOC106337925, LOC106337928, LOC106337930, LOC106337937, LOC106337943, LOC106337946, LOC106337953, LOC106337956, LOC106337958, LOC106337978, LOC106337984, LOC106337990, LOC106337992, LOC106337998, LOC106338009, LOC106338013, LOC106338042, LOC106338054, LOC106338066, LOC106338071, LOC106338113,
LOC106338123, LOC106338130, LOC106338139, LOC106338166, LOC106338167, LOC106338181, LOC106338190, LOC106338197, LOC106338199, LOC106338204, LOC106338210, LOC106338214, LOC106338218, LOC106338223, LOC106338224, LOC106338234, LOC106338238, LOC106338244, LOC106338246, LOC106338249, LOC106338261, LOC106338271, LOC106338283, LOC106338306, LOC106338335,
LOC106338346, LOC106338347, LOC106338351, LOC106338381, LOC106338390, LOC106338395, LOC106338396, LOC106338398, LOC106338412, LOC106338413, LOC106338417, LOC106338421, LOC106338441, LOC106338454, LOC106338457, LOC106338464, LOC106338478, LOC106338496, LOC106338515, LOC106338531, LOC106338578, LOC106338594, LOC106338613, LOC106338614, LOC106338618,
LOC106338621, LOC106338636, LOC106338642, LOC106338649, LOC106338655, LOC106338662, LOC106338676, LOC106338683, LOC106338692, LOC106338712, LOC106338723, LOC106338729, LOC106338762, LOC106338767, LOC106338782, LOC106338783, LOC106338794, LOC106338800, LOC106338807, LOC106338809, LOC106338817, LOC106338839, LOC106338841, LOC106338870, LOC106338873,
LOC106338875, LOC106338877, LOC106338897, LOC106338902, LOC106338926, LOC106338932, LOC106338935, LOC106338960, LOC106338976, LOC106338979, LOC106338986, LOC106339001, LOC106339015, LOC106339017, LOC106339024, LOC106339043, LOC106339046, LOC106339055, LOC106339058, LOC106339078, LOC106339079, LOC106339083, LOC106339128, LOC106339147, LOC106339177,
LOC106339180, LOC106339183, LOC106339194, LOC106339212, LOC106339218, LOC106339234, LOC106339268, LOC106339280, LOC106339288, LOC106339294, LOC106339315, LOC106339318, LOC106339319, LOC106339325, LOC106339329, LOC106339345, LOC106339352, LOC106339354, LOC106339357, LOC106339368, LOC106339382, LOC106339386, LOC106339388, LOC106339390, LOC106339393,
LOC106339395, LOC106339404, LOC106339413, LOC106339414, LOC106339415, LOC106339420, LOC106339423, LOC106339427, LOC106339433, LOC106339442, LOC106339452, LOC106339460, LOC106339461, LOC106339468, LOC106339471, LOC106339475, LOC106339476, LOC106339478, LOC106339489, LOC106339490, LOC106339492, LOC106339501, LOC106339544, LOC106339549, LOC106339555,
LOC106339556, LOC106339562, LOC106339585, LOC106339591, LOC106339594, LOC106339610, LOC106339612, LOC106339618, LOC106339621, LOC106339632, LOC106339639, LOC106339641, LOC106339647, LOC106339663, LOC106339689, LOC106339690, LOC106339691, LOC106339693, LOC106339708, LOC106339715, LOC106339727, LOC106339747, LOC106339761, LOC106339768, LOC106339776,
LOC106339778, LOC106339793, LOC106339805, LOC106339810, LOC106339811, LOC106339849, LOC106339866, LOC106339880, LOC106339891, LOC106339894, LOC106339902, LOC106339908, LOC106339913, LOC106339915, LOC106339921, LOC106339925, LOC106339939, LOC106339945, LOC106339963, LOC106339965, LOC106339977, LOC106339996, LOC106340001, LOC106340009, LOC106340020,
LOC106340035, LOC106340050, LOC106340056, LOC106340079, LOC106340085, LOC106340090, LOC106340091, LOC106340098, LOC106340114, LOC106340118, LOC106340142, LOC106340162, LOC106340176, LOC106340183, LOC106340211, LOC106340219, LOC106340221, LOC106340253, LOC106340258, LOC106340281, LOC106340308, LOC106340329, LOC106340365, LOC106340405, LOC106340426,
LOC106340438, LOC106340455, LOC106340464, LOC106340478, LOC106340489, LOC106340493, LOC106340501, LOC106340521, LOC106340537, LOC106340541, LOC106340545, LOC106340560, LOC106340561, LOC106340572, LOC106340574, LOC106340628, LOC106340631, LOC106340646, LOC106340662, LOC106340693, LOC106340696, LOC106340698, LOC106340701, LOC106340708, LOC106340750,
LOC106340799, LOC106340801, LOC106340809, LOC106340828, LOC106340834, LOC106340845, LOC106340856, LOC106340871, LOC106340882, LOC106340893, LOC106340899, LOC106340900, LOC106340946, LOC106341001, LOC106341015, LOC106341052, LOC106341053, LOC106341074, LOC106341076, LOC106341079, LOC106341085, LOC106341094, LOC106341098, LOC106341106, LOC106341117,
LOC106341155, LOC106341176, LOC106341182, LOC106341187, LOC106341220, LOC106341225, LOC106341240, LOC106341252, LOC106341271, LOC106341286, LOC106341291, LOC106341294, LOC106341295, LOC106341323, LOC106341353, LOC106341355, LOC106341366, LOC106341370, LOC106341378, LOC106341381, LOC106341384, LOC106341385, LOC106341433, LOC106341442, LOC106341478,
LOC106341482, LOC106341500, LOC106341510, LOC106341512, LOC106341513, LOC106341534, LOC106341537, LOC106341540, LOC106341545, LOC106341546, LOC106341556, LOC106341563, LOC106341575, LOC106341599, LOC106341604, LOC106341605, LOC106341618, LOC106341629, LOC106341630, LOC106341641, LOC106341648, LOC106341649, LOC106341653, LOC106341655, LOC106341657,
LOC106341690, LOC106341694, LOC106341699, LOC106341710, LOC106341719, LOC106341757, LOC106341763, LOC106341773, LOC106341778, LOC106341798, LOC106341800, LOC106341810, LOC106341815, LOC106341823, LOC106341836, LOC106341850, LOC106341853, LOC106341874, LOC106341879, LOC106341894, LOC106341909, LOC106341928, LOC106341929, LOC106341931, LOC106341933,
LOC106341960, LOC106342006, LOC106342011, LOC106342023, LOC106342033, LOC106342041, LOC106342043, LOC106342052, LOC106342112, LOC106342114, LOC106342133, LOC106342136, LOC106342139, LOC106342145, LOC106342150, LOC106342178, LOC106342197, LOC106342223, LOC106342225, LOC106342233, LOC106342239, LOC106342248, LOC106342250, LOC106342258, LOC106342280,
LOC106342282, LOC106342306, LOC106342316, LOC106342349, LOC106342368, LOC106342411, LOC106342415, LOC106342420, LOC106342429, LOC106342434, LOC106342445, LOC106342448, LOC106342455, LOC106342462, LOC106342495, LOC106342499, LOC106342508, LOC106342513, LOC106342518, LOC106342538, LOC106342547, LOC106342557, LOC106342573, LOC106342591, LOC106342594,
LOC106342595, LOC106342601, LOC106342637, LOC106342642, LOC106342648, LOC106342654, LOC106342660, LOC106342671, LOC106342674, LOC106342685, LOC106342695, LOC106342696, LOC106342717, LOC106342721, LOC106342725, LOC106342754, LOC106342755, LOC106342794, LOC106342795, LOC106342830, LOC106342831, LOC106342834, LOC106342850, LOC106342853, LOC106342861,
LOC106342875, LOC106342877, LOC106342878, LOC106342920, LOC106342921, LOC106342925, LOC106342926, LOC106342933, LOC106342934, LOC106342935, LOC106342941, LOC106342956, LOC106342967, LOC106342979, LOC106342982, LOC106342990, LOC106342996, LOC106342997, LOC106343000, LOC106343017, LOC106343018, LOC106343022, LOC106343056, LOC106343062, LOC106343063,
LOC106343084, LOC106343106, LOC106343108, LOC106343109, LOC106343111, LOC106343129, LOC106343139, LOC106343149, LOC106343155, LOC106343159, LOC106343183, LOC106343186, LOC106343203, LOC106343206, LOC106343208, LOC106343223, LOC106343243, LOC106343252, LOC106343260, LOC106343262, LOC106343274, LOC106343280, LOC106343281, LOC106343294, LOC106343327,
LOC106343339, LOC106343351, LOC106343390, LOC106343406, LOC106343415, LOC106343424, LOC106343428, LOC106343439, LOC106343442, LOC106343491, LOC106343494, LOC106343501, LOC106343519, LOC106343523, LOC106343525, LOC106343532, LOC106343540, LOC106343543, LOC106343568, LOC106343592, LOC106343593, LOC106343594, LOC106343597, LOC106343611, LOC106343631,
LOC106343641, LOC106343642, LOC106343650, LOC106343660, LOC106343668, LOC106343687, LOC106343694, LOC106343695, LOC106343696, LOC106343703, LOC106343732, LOC106343735, LOC106343739, LOC106343782, LOC106343785, LOC106343793, LOC106343808, LOC106343809, LOC106343824, LOC106343829, LOC106343833, LOC106343843, LOC106343852, LOC106343860, LOC106343886,
LOC106343899, LOC106343901, LOC106343908, LOC106343912, LOC106343918, LOC106343956, LOC106343963, LOC106343998, LOC106344003, LOC106344004, LOC106344019, LOC106344022, LOC106344036, LOC106344057, LOC106344100, LOC106344115, LOC106344136, LOC106344150, LOC106344154, LOC106344159, LOC106344183, LOC106344211, LOC106344234, LOC106344244, LOC106344255,
LOC106344259, LOC106344290, LOC106344297, LOC106344301, LOC106344317, LOC106344354, LOC106344359, LOC106344381, LOC106344384, LOC106344393, LOC106344403, LOC106344427, LOC106344431, LOC106344452, LOC106344459, LOC106344467, LOC106344470, LOC106344472, LOC106344484, LOC106344530, LOC106344546, LOC106344551, LOC106344563, LOC106344569, LOC106344571,
LOC106344575, LOC106344592, LOC106344619, LOC106344621, LOC106344622, LOC106344637, LOC106344660, LOC106344663, LOC106344672, LOC106344674, LOC106344678, LOC106344700, LOC106344721, LOC106344727, LOC106344728, LOC106344740, LOC106344765, LOC106344767, LOC106344803, LOC106344805, LOC106344829, LOC106344858, LOC106344866, LOC106344869, LOC106344876,
LOC106344885, LOC106344887, LOC106344900, LOC106344933, LOC106344949, LOC106344956, LOC106344961, LOC106344962, LOC106344967, LOC106344968, LOC106344985, LOC106345036, LOC106345049, LOC106345087, LOC106345101, LOC106345103, LOC106345105, LOC106345124, LOC106345125, LOC106345138, LOC106345141, TRNAA-AGC, TRNAA-UGC, TRNAC-GCA, TRNAD-GUC,
TRNAE-CUC, TRNAE-UUC, TRNAF-GAA, TRNAG-CCC, TRNAG-GCC, TRNAG-UCC, TRNAH-GUG, TRNAI-UAU, TRNAK-CUU, TRNAK-UUU, TRNAL-AAG, TRNAL-CAA, TRNAM-CAU, TRNAN-GUU, TRNAP-AGG, TRNAP-UGG, TRNAR-CCG, TRNAR-UCU, TRNAS-AGA, TRNAS-CGA, TRNAT-AGU, TRNAT-UGU, TRNAV-AAC, TRNAV-CAC, TRNAW-CCA
